# Cysteine and methionine metabolism - Leishmania enriettii
KEGG pathway lenr00270
Organism: Leishmania enriettii (Eukaryotes > Protists > Euglenozoa > Kinetoplasts)
Derived from the reference map by orthology, which does not show that the pathway is active here.
Class: Metabolism > Amino acid metabolism

Cysteine and methionine are sulfur-containing amino acids. Cysteine is synthesized from serine through different pathways in different organism groups. In bacteria and plants, cysteine is converted from serine (via acetylserine) by transfer of hydrogen sulfide. In animals, methionine-derived homocysteine is used as sulfur source and its condensation product with serine (cystathionine) is converted to cysteine. Cysteine is metabolized to pyruvate in multiple routes. Methionine is an essential amino acid, which animals cannot synthesize. In bacteria and plants, methionine is synthesized from aspartate. S-Adenosylmethionine (SAM), synthesized from methionine and ATP, is a methyl group donor in many important transfer reactions including DNA methylation for regulation of gene expression. SAM may also be used to regenerate methionine in the methionine salvage pathway.

## Methionine salvage pathway (module M00034, complete in this genome)
Step 1: L-Methionine => S-Adenosyl-L-methionine. Orthophosphate + Diphosphate + S-Adenosyl-L-methionine <=> ATP + L-Methionine + H2O (R00177, EC 2.5.1.6). Catalysed by S-adenosylmethionine synthetase: CUR178_03269 (94170515), CUR178_03271 (94170517).
Step 2: S-Adenosyl-L-methionine => S-Adenosylmethioninamine. S-Adenosyl-L-methionine + H+ <=> S-Adenosylmethioninamine + CO2 (R00178, EC 4.1.1.50). Catalysed by S-adenosylmethionine decarboxylase: CUR178_03225 (94170471).
Step 3: S-Adenosylmethioninamine => 5'-Methylthioadenosine. S-Adenosylmethioninamine + Putrescine <=> 5'-Methylthioadenosine + Spermidine (R01920, EC 2.5.1.16). Catalysed by spermidine synthase: CUR178_07955 (94175100).
Step 4: 5'-Methylthioadenosine => 5-Methylthio-D-ribose. Reaction R01401. No gene is listed for this step.
Step 5: 5-Methylthio-D-ribose => S-Methyl-5-thio-D-ribose 1-phosphate. Reaction R04143. No gene is listed for this step.
- Alternative to steps 4-5: 5'-Methylthioadenosine => S-Methyl-5-thio-D-ribose 1-phosphate. 5'-Methylthioadenosine + Orthophosphate <=> Adenine + S-Methyl-5-thio-D-ribose 1-phosphate (R01402, EC 2.4.2.28). Catalysed by 5'-methylthioadenosine phosphorylase: CUR178_07658 (94174809).
Step 6: S-Methyl-5-thio-D-ribose 1-phosphate <=> S-Methyl-5-thio-D-ribulose 1-phosphate (R04420, EC 5.3.1.23). Catalysed by methylthioribose-1-phosphate isomerase: CUR178_00530 (94167822).
Step 7: S-Methyl-5-thio-D-ribulose 1-phosphate => 2,3-Diketo-5-methylthiopentyl-1-phosphate. S-Methyl-5-thio-D-ribulose 1-phosphate <=> 2,3-Diketo-5-methylthiopentyl-1-phosphate + H2O (R07392, EC 4.2.1.109). Catalysed by methylthioribulose-1-phosphate dehydratase: CUR178_04553 (94171771).
Step 8: 2,3-Diketo-5-methylthiopentyl-1-phosphate => 2-Hydroxy-3-keto-5-methylthiopentenyl-1-phosphate. Reaction R07393. No gene is listed for this step.
Step 9: 2-Hydroxy-3-keto-5-methylthiopentenyl-1-phosphate => 1,2-Dihydroxy-5-(methylthio)pent-1-en-3-one. Reaction R07394. No gene is listed for this step.
- Alternative to steps 8-9: 2,3-Diketo-5-methylthiopentyl-1-phosphate => 1,2-Dihydroxy-5-(methylthio)pent-1-en-3-one. 2,3-Diketo-5-methylthiopentyl-1-phosphate + H2O <=> 1,2-Dihydroxy-5-(methylthio)pent-1-en-3-one + Orthophosphate (R07395, EC 3.1.3.77). Catalysed by enolase-phosphatase E1: CUR178_00629 (94167920).
Step 10: 1,2-Dihydroxy-5-(methylthio)pent-1-en-3-one => 4-Methylthio-2-oxobutanoic acid. 1,2-Dihydroxy-5-(methylthio)pent-1-en-3-one + Oxygen <=> 4-Methylthio-2-oxobutanoic acid + Formate (R07364, EC 1.13.11.54). Catalysed by 1,2-dihydroxy-3-keto-5-methylthiopentene dioxygenase: CUR178_01747 (94169025), CUR178_05872 (94173061).
Step 11: 4-Methylthio-2-oxobutanoic acid => L-Methionine. 4-Methylthio-2-oxobutanoic acid + L-Glutamate <=> L-Methionine + 2-Oxoglutarate (R07396, EC 2.6.1.5). Catalysed by tyrosine aminotransferase: CUR178_00244 (94167545), CUR178_00246 (94167547), CUR178_00247 (94167548).

## Methionine degradation (module M00035, complete in this genome)
Step 1: L-Methionine => S-Adenosyl-L-methionine. Reaction R00177 (CUR178_03269, CUR178_03271), as in step 1 of module M00034.
Step 2: S-Adenosyl-L-methionine => S-Adenosyl-L-homocysteine. S-Adenosyl-L-methionine + DNA cytosine <=> S-Adenosyl-L-homocysteine + 5-Methylcytosine in DNA (R04858, EC 2.1.1.37). Catalysed by DNA (cytosine-5)-methyltransferase 1: CUR178_05225 (94172429).
Step 3: S-Adenosyl-L-homocysteine => L-Homocysteine. S-Adenosyl-L-homocysteine + H2O <=> Adenosine + L-Homocysteine (R00192, EC 3.13.2.1). Catalysed by adenosylhomocysteinase: CUR178_00421 (94167715).
Step 4: L-Serine + L-Homocysteine => L-Cystathionine. L-Serine + L-Homocysteine <=> L-Cystathionine + H2O (R01290, EC 4.2.1.22). Catalysed by cystathionine beta-synthase: CUR178_05991 (94173178).

## Cysteine biosynthesis, serine => cysteine (module M00021, complete in this genome)
Step 1: L-Serine <=> O-Acetyl-L-serine. L-Serine + Acetyl-CoA <=> O-Acetyl-L-serine + CoA (R00586, EC 2.3.1.30). Catalysed by serine O-acetyltransferase: CUR178_01583 (94168862).
Step 2: O-Acetyl-L-serine + Hydrogen sulfide => L-Cysteine. O-Acetyl-L-serine + Hydrogen sulfide <=> L-Cysteine + Acetate (R00897, EC 2.5.1.47). Catalysed by cysteine synthase: CUR178_00385 (94167680).

## Methionine biosynthesis, aspartate => homoserine => methionine (module M00017, partly present)
Step 1: L-Aspartate => 4-Phospho-L-aspartate. Reaction R00480. No gene is listed for this step.
Step 2: 4-Phospho-L-aspartate => L-Aspartate 4-semialdehyde. Reaction R02291. No gene is listed for this step.
Step 3: L-Aspartate 4-semialdehyde <=> L-Homoserine. L-Homoserine + NAD+ <=> L-Aspartate 4-semialdehyde + NADH + H+ (R01773, EC 1.1.1.3). Catalysed by homoserine dehydrogenase: CUR178_06559 (94173734). Alternatively: L-Homoserine + NADP+ <=> L-Aspartate 4-semialdehyde + NADPH + H+ (R01775, EC 1.1.1.3). Catalysed by homoserine dehydrogenase: CUR178_06559.
Step 4: L-Homoserine <=> O-Succinyl-L-homoserine. Reaction R01777. No gene is listed for this step.
Step 5: O-Succinyl-L-homoserine => L-Cystathionine. Reaction R03260. No gene is listed for this step.
Step 6: From the product of step 3: L-Homoserine => O-Phospho-L-homoserine. ATP + L-Homoserine <=> ADP + O-Phospho-L-homoserine (R01771, EC 2.7.1.39). Catalysed by homoserine kinase: CUR178_03222 (94170468).
Step 7: O-Phospho-L-homoserine => L-Cystathionine. Reaction R13363. No gene is listed for this step.
Step 8: L-Cystathionine => L-Homocysteine. L-Cystathionine + H2O <=> L-Homocysteine + Ammonia + Pyruvate (R01286, EC 4.4.1.13). Catalysed by kynurenine---oxoglutarate transaminase / cysteine-S-conjugate beta-lyase / glutamine---phenylpyruvate transaminase: CUR178_01894 (94169170); cysteine-S-conjugate beta-lyase: CUR178_04740 (94171953).
Step 9: L-Homocysteine => L-Methionine. 5-Methyltetrahydrofolate + L-Homocysteine <=> Tetrahydrofolate + L-Methionine (R00946, EC 2.1.1.13). Catalysed by 5-methyltetrahydrofolate--homocysteine methyltransferase: CUR178_06539 (94173715). Alternatively: 5-Methyltetrahydropteroyltri-L-glutamate + L-Homocysteine <=> Tetrahydropteroyltri-L-glutamate + L-Methionine (R04405, EC 2.1.1.14). Catalysed by 5-methyltetrahydropteroyltriglutamate--homocysteine methyltransferase: CUR178_02539 (94169805).

## Further reactions
- 1,2-Dihydroxy-5-(methylthio)pent-1-en-3-one => 3-(Methylthio)propanoate. 1,2-Dihydroxy-5-(methylthio)pent-1-en-3-one + Oxygen <=> 3-(Methylthio)propanoate + Formate + CO (R07363, EC 1.13.11.53). Catalysed by 1,2-dihydroxy-3-keto-5-methylthiopentene dioxygenase: CUR178_01747, CUR178_05872.
- L-Homocysteine => L-Methionine. S-Methyl-L-methionine + L-Homocysteine <=> 2 L-Methionine (R11063, EC 2.1.1.10). Catalysed by homocysteine S-methyltransferase: CUR178_00673 (94167964).
- 2-Oxobutanoate <=> (S)-2-Aminobutanoate. (S)-2-Aminobutanoate + 2-Oxoglutarate <=> 2-Oxobutanoate + L-Glutamate (R10991, EC 2.6.1.42). Catalysed by branched-chain amino acid aminotransferase: CUR178_03684 (94170924).
- (S)-2-Aminobutanoate => gamma-L-Glutamyl-L-2-aminobutyrate. ATP + L-Glutamate + (S)-2-Aminobutanoate <=> ADP + Orthophosphate + gamma-L-Glutamyl-L-2-aminobutyrate (R10993, EC 6.3.2.2). Catalysed by glutamate---cysteine ligase catalytic subunit: CUR178_07126 (94174285).
- gamma-L-Glutamyl-L-2-aminobutyrate => Ophthalmate. ATP + gamma-L-Glutamyl-L-2-aminobutyrate + Glycine <=> ADP + Orthophosphate + Ophthalmate (R10994, EC 6.3.2.3). Catalysed by glutathione synthase: CUR178_04776 (94171986).
- L-Cysteine <=> Pyruvate. L-Cysteine + H2O <=> Hydrogen sulfide + Pyruvate + Ammonia (R00782, EC 4.4.1.13). Catalysed by kynurenine---oxoglutarate transaminase / cysteine-S-conjugate beta-lyase / glutamine---phenylpyruvate transaminase: CUR178_01894; cysteine-S-conjugate beta-lyase: CUR178_04740.
- 3-Sulfino-L-alanine => 3-Sulfinylpyruvate. 3-Sulfino-L-alanine + 2-Oxoglutarate <=> 3-Sulfinylpyruvate + L-Glutamate (R02619, EC 2.6.1.1). Catalysed by aspartate aminotransferase, cytoplasmic: CUR178_00837 (94168125); aspartate aminotransferase, mitochondrial: CUR178_04879 (94172087).
- Mercaptopyruvate => Pyruvate. Mercaptopyruvate + Thioredoxin <=> Hydrogen sulfide + Pyruvate + Thioredoxin disulfide (R03105, EC 2.8.1.2). Catalysed by thiosulfate/3-mercaptopyruvate sulfurtransferase: CUR178_07674 (94174824).
- L-Cysteine <=> Mercaptopyruvate. L-Cysteine + 2-Oxoglutarate <=> Mercaptopyruvate + Glutamate (R00896, EC 2.6.1.1). Catalysed by aspartate aminotransferase, cytoplasmic: CUR178_00837; aspartate aminotransferase, mitochondrial: CUR178_04879.
- L-Cysteate <=> 3-Sulfopyruvate. L-Cysteate + 2-Oxoglutarate <=> 3-Sulfopyruvate + L-Glutamate (R02433, EC 2.6.1.1). Catalysed by aspartate aminotransferase, cytoplasmic: CUR178_00837; aspartate aminotransferase, mitochondrial: CUR178_04879.
- L-Cystine => Thiocysteine. L-Cystine + H2O <=> Pyruvate + Ammonia + Thiocysteine (R02408, EC 4.4.1.13). Catalysed by kynurenine---oxoglutarate transaminase / cysteine-S-conjugate beta-lyase / glutamine---phenylpyruvate transaminase: CUR178_01894; cysteine-S-conjugate beta-lyase: CUR178_04740.
- 3-Phosphonooxypyruvate <=> 3-Phospho-D-glycerate. 3-Phospho-D-glycerate + NAD+ <=> 3-Phosphonooxypyruvate + NADH + H+ (R01513, EC 1.1.1.95). Catalysed by D-3-phosphoglycerate dehydrogenase / 2-oxoglutarate reductase: CUR178_08341 (94175479).
- O-Phospho-L-serine => L-Cysteine. O-Phospho-L-serine + Hydrogen sulfide <=> L-Cysteine + Orthophosphate (R07274, EC 2.5.1.47). Catalysed by cysteine synthase: CUR178_00385.
- (2R)-3-Sulfolactate <=> 3-Sulfopyruvate. (2R)-3-Sulfolactate + NAD+ <=> 3-Sulfopyruvate + NADH + H+ (R07136, EC 1.1.1.37). Catalysed by malate dehydrogenase: CUR178_04668 (94171883); malate dehydrogenase: CUR178_01341 (94168623), CUR178_01342 (94168624), CUR178_01343 (94168625), CUR178_01344 (94168626), CUR178_06437 (94173617).

## Modules complete in this genome
- Cysteine biosynthesis, serine => cysteine (M00021)
- Methionine degradation (M00035)
- Methionine salvage pathway (M00034)
